Target: A6I912
Organism: Rattus norvegicus (translated from human by orthology)
Evidence: text mining, prediction, high-throughput screens or automatic expansion of pathway diagrams; not curated as such by hand
Identifier: A6I912

Text-mined or predicted regulation:
- Kdm4c acts on A6I912 [REACH; PMID 31766290]
- Mbd2 induces transcription of A6I912 [ExTRI; PMID 22402282, 23714058]
- Transcription factors without a cited paper, each regulates transcription of A6I912: A0A8I5ZMQ8, Egr1, Esr1, Ets1, Foxa1, Gata3, Tal1, Tfap2c, Zfp263 [PAZAR, DoRothEA confidence D]; A6JIQ4, Nr2c2, Nrf1 [ENCODE-proximal]; Hnf4a [HOCOMOCO, JASPAR, PAZAR, DoRothEA confidence C]; Runx1 [HOCOMOCO, PAZAR, DoRothEA confidence C]